Glyoxylate and dicarboxylate metabolism - Paenibacillus sp. JDR-2
KEGG pathway pjd00630
Organism: Paenibacillus sp. JDR-2 (Prokaryotes > Bacteria > Bacilli > Paenibacillus)
Projected from a reference pathway through KEGG orthologs, so not all of it need apply to this organism.
Class: Metabolism > Carbohydrate metabolism

## Glyoxylate cycle (module M00012, partly present)
(1) Acetyl-CoA + Oxaloacetate <=> Citrate. Citrate + CoA <=> Acetyl-CoA + H2O + Oxaloacetate (R00351, EC 2.3.3.1, 2.3.3.5). Catalysed by citrate synthase: Pjdr2_4473; 2-methylcitrate synthase: Pjdr2_2770, Pjdr2_4473.
(2) Citrate <=> cis-Aconitate. Citrate <=> cis-Aconitate + H2O (R01325, EC 4.2.1.3). Catalysed by aconitate hydratase: Pjdr2_0811, Pjdr2_2034.
(3) cis-Aconitate <=> Isocitrate. Isocitrate <=> cis-Aconitate + H2O (R01900, EC 4.2.1.3). Catalysed by aconitate hydratase: Pjdr2_0811, Pjdr2_2034.
(4) Isocitrate => Glyoxylate. Reaction R00479. No gene is listed for this step.
(5) Acetyl-CoA + Glyoxylate => (S)-Malate. Reaction R00472 or R00473 then R10612. No gene is listed for this step.
(6) (S)-Malate <=> Oxaloacetate. (S)-Malate + NAD+ <=> Oxaloacetate + NADH + H+ (R00342, EC 1.1.1.37). Catalysed by malate dehydrogenase: Pjdr2_4471.

## Further reactions
- Acetyl-CoA => Acetoacetyl-CoA. 2 Acetyl-CoA <=> CoA + Acetoacetyl-CoA (R00238, EC 2.3.1.9). Catalysed by acetyl-CoA C-acetyltransferase: Pjdr2_2766.
- 2-Phosphoglycolate => Glycolate. 2-Phosphoglycolate + H2O <=> Glycolate + Orthophosphate (R01334, EC 3.1.3.18). Catalysed by phosphoglycolate phosphatase: Pjdr2_0215, Pjdr2_1371, Pjdr2_4006, Pjdr2_4499.
- Hydrogen peroxide => Oxygen. 2 Hydrogen peroxide <=> Oxygen + 2 H2O (R00009, EC 1.11.1.6). Catalysed by catalase: Pjdr2_1443, Pjdr2_2987, Pjdr2_5427, Pjdr2_5886.
- Glyoxylate + L-Glutamate => 2-Oxoglutarate + Glycine. Glycine + 2-Oxoglutarate <=> Glyoxylate + L-Glutamate (R00372, EC 2.6.1.-). Catalysed by 2-aminoadipate transaminase: Pjdr2_4771.
- Glyoxylate => Glycine. L-Alanine + Glyoxylate <=> Pyruvate + Glycine (R00369, EC 2.6.1.-). Catalysed by 2-aminoadipate transaminase: Pjdr2_4771.
- Glycine => L-Serine. 5,10-Methylenetetrahydrofolate + Glycine + H2O <=> Tetrahydrofolate + L-Serine (R00945, EC 2.1.2.1). Catalysed by glycine hydroxymethyltransferase: Pjdr2_5834.
- Hydroxypyruvate => D-Glycerate. D-Glycerate + NAD+ <=> Hydroxypyruvate + NADH + H+ (R01388, EC 1.1.1.81). Catalysed by glyoxylate/hydroxypyruvate/2-ketogluconate reductase: Pjdr2_1505.
- Hydroxypyruvate => D-Glycerate. D-Glycerate + NADP+ <=> Hydroxypyruvate + NADPH + H+ (R01392, EC 1.1.1.79, 1.1.1.81). Catalysed by glyoxylate/hydroxypyruvate/2-ketogluconate reductase: Pjdr2_1505.
- Glycine => Ammonia. Glycine + Tetrahydrofolate + NAD+ <=> 5,10-Methylenetetrahydrofolate + Ammonia + CO2 + NADH + H+ (R01221, EC 1.4.1.27). Catalysed by dihydrolipoyl dehydrogenase: Pjdr2_1144, Pjdr2_2320, Pjdr2_2653.
- Oxalate => Formate. Oxalate <=> Formate + CO2 (R00522, EC 4.1.1.2). Catalysed by oxalate decarboxylase: Pjdr2_1982.
- Glycolate <=> Glyoxylate. Glycolate + NADP+ <=> Glyoxylate + NADPH + H+ (R00465, EC 1.1.1.79). Catalysed by glyoxylate/hydroxypyruvate/2-ketogluconate reductase: Pjdr2_1505.
- L-Glutamate => L-Glutamine. ATP + L-Glutamate + Ammonia <=> ADP + Orthophosphate + L-Glutamine (R00253, EC 6.3.1.2). Catalysed by glutamine synthetase: Pjdr2_2619, Pjdr2_4778.
- D-Glycerate => 2-Phospho-D-glycerate. D-Glycerate + ATP <=> 2-Phospho-D-glycerate + ADP (R08572, EC 2.7.1.165). Catalysed by glycerate 2-kinase: Pjdr2_0047.
- Acetate => Acetyl-CoA. ATP + Acetate + CoA <=> AMP + Diphosphate + Acetyl-CoA (R00235, EC 6.2.1.1). Catalysed by acetyl-CoA synthetase: Pjdr2_3796, Pjdr2_4673.
- 4-Hydroxy-2-oxoglutarate <=> Pyruvate + Glyoxylate (R00470, EC 4.1.3.42). Catalysed by 2-dehydro-3-deoxyphosphogluconate aldolase / (4S)-4-hydroxy-2-oxoglutarate aldolase: Pjdr2_0764, Pjdr2_5139.
- N-Formylderivatives => Formate. 10-Formyltetrahydrofolate + H2O <=> Formate + Tetrahydrofolate (R00944, EC 3.5.1.10). Catalysed by formyltetrahydrofolate deformylase: Pjdr2_1253.
- N-Formylderivatives => Formate. L-Formylkynurenine + H2O <=> Formate + L-Kynurenine (R01959, EC 3.5.1.9). Catalysed by arylformamidase: Pjdr2_1112.

## Compounds on the reference map, across all species
Oxygen; CO2; Ammonia; Pyruvate; Acetyl-CoA; L-Glutamate; 2-Oxoglutarate; Hydrogen peroxide; Acetate; Oxaloacetate; Glycine; Succinate; Glyoxylate; L-Aspartate; Formate; L-Glutamine; L-Serine; Succinyl-CoA; Propanoyl-CoA; Glycerone phosphate; Butanoyl-CoA; (S)-Malate; Citrate; Glycolate; Hydroxypyruvate; 3-Phospho-D-glycerate; Oxalate; D-Glycerate; Glycolaldehyde; Isocitrate; Oxalyl-CoA; Acetoacetyl-CoA; cis-Aconitate; meso-Tartaric acid; 2-Phospho-D-glycerate; (S)-Methylmalonyl-CoA; Formyl-CoA; Crotonoyl-CoA; Pentanoyl-CoA; (R,R)-Tartaric acid; Dihydroxyfumarate; 2-Phosphoglycolate; 4-Hydroxy-2-oxoglutarate; 2-Hydroxy-3-oxopropanoate; D-Ribulose 1,5-bisphosphate; (R)-Methylmalonyl-CoA; Ethylene glycol; Mesaconate; 3-Ethylmalate; 3-Oxalomalate; 3-Propylmalate; Formyl phosphate; 2-Hydroxy-3-oxoadipate; 2-Hydroxy-3-oxosuccinate; trans-2,3-Epoxysuccinate; (R)-3-Hydroxybutanoyl-CoA; L-threo-3-Methylaspartate; L-Malyl-CoA; Iminoaspartate; L-erythro-3-Methylmalyl-CoA; 2-Methylfumaryl-CoA; N-Formylderivatives; (2S)-Ethylmalonyl-CoA; (2S)-Methylsuccinyl-CoA; D-erythro-3-Hydroxyaspartate; (2R)-Ethylmalonyl-CoA; D-Ribulose 1-phosphate

## Related pathways
- Glycolysis / Gluconeogenesis; Citrate cycle (TCA cycle); Pentose phosphate pathway; Ascorbate and aldarate metabolism; Fatty acid degradation; Purine metabolism; Alanine, aspartate and glutamate metabolism; Glycine, serine and threonine metabolism; Cysteine and methionine metabolism; Pyruvate metabolism; Carbon fixation by Calvin cycle; Vitamin B6 metabolism; Nitrogen metabolism
